Organism: Halanaerobium hydrogeniformans sapolanicus, genome GCF_000166415.1 (Clostridia); 3 of 15 orthologous groups of one pathway present.

- NuoI, Formate hydrogenlyase subunit 6/NADH:ubiquinone oxidoreductase 23 kD subunit (chain I) (COG1143; EC 7.1.1.2): HALSA_RS05650 (WP_013405635.1, 331 aa), HALSA_RS09290 (WP_013406313.1, 380 aa)
  a ubiquinone + NADH + 5 H(+)(in) = a ubiquinol + NAD(+) + 4 H(+)(out)
- NuoF, NADH:ubiquinone oxidoreductase, NADH-binding 51 kD subunit (chain F) (COG1894; EC 7.1.1.2): HALSA_RS09020 (WP_013406265.1, 410 aa), HALSA_RS09485 (WP_013406352.1, 600 aa)
  a ubiquinone + NADH + 5 H(+)(in) = a ubiquinol + NAD(+) + 4 H(+)(out)
- NuoE, NADH:ubiquinone oxidoreductase 24 kD subunit (chain E) (COG1905; EC 7.1.1.2): HALSA_RS09025 (WP_013406266.1, 147 aa), HALSA_RS09500 (WP_013406355.1, 160 aa)
  a ubiquinone + NADH + 5 H(+)(in) = a ubiquinol + NAD(+) + 4 H(+)(out)
Not found in this genome: NuoB (COG0377), NuoD (COG0649), NuoK (COG0713), NuoA (COG0838), NuoJ (COG0839), NuoC (COG0852), NuoH (COG1005), NuoN (COG1007), NuoM (COG1008), NuoL (COG1009), NuoG (COG1034), NDUFA12 (COG3761)

Pathway or system: NADH dehydrogenase.
